A KEGG organism pathway
Organism: Subdoligranulum variabile (Prokaryotes > Bacteria > Clostridia > Subdoligranulum)
Derived from the reference map by orthology, which does not show that the pathway is active here.

## Reactions
Nitrite => Ammonia. Ammonia + 2 H2O + 6 Oxidized ferredoxin <=> Nitrite + 6 Reduced ferredoxin + 6 H+ (R00790, EC 1.7.7.1). Catalysed by ferredoxin-nitrite reductase: NQ490_06280.
Ammonia => L-Glutamine. ATP + L-Glutamate + Ammonia <=> ADP + Orthophosphate + L-Glutamine (R00253, EC 6.3.1.2). Catalysed by glutamine synthetase: NQ490_08650, NQ490_08655.
L-Glutamine => L-Glutamate. 2 L-Glutamate + 2 Oxidized ferredoxin <=> L-Glutamine + 2-Oxoglutarate + 2 Reduced ferredoxin + 2 H+ (R00021, EC 1.4.7.1). Catalysed by glutamate synthase (ferredoxin): gltB (NQ490_13625).
L-Glutamate <=> Ammonia. L-Glutamate + NADP+ + H2O <=> 2-Oxoglutarate + Ammonia + NADPH + H+ (R00248, EC 1.4.1.13, 1.4.1.4). Catalysed by glutamate dehydrogenase (NADP+): gdhA (NQ490_10355); glutamate synthase (NADPH) small chain: gltA (NQ490_07920), NQ490_09640, NQ490_13620.
L-Glutamine => L-Glutamate. 2 L-Glutamate + NADP+ <=> L-Glutamine + 2-Oxoglutarate + NADPH + H+ (R00114, EC 1.4.1.13). Catalysed by glutamate synthase (NADPH) small chain: gltA, NQ490_09640, NQ490_13620.
Hydroxylamine => Ammonia. Ammonia + NAD+ + H2O <=> Hydroxylamine + NADH + H+ (R00143, EC 1.7.99.1). Catalysed by hydroxylamine reductase: hcp (NQ490_09650).

The pathway described above: Nitrogen metabolism - Subdoligranulum variabile
KEGG pathway svj00910
Class: Metabolism > Energy metabolism
